Pathway: Peptidoglycan biosynthesis - Sedimenticola thiotaurini
KEGG pathway seds00550
Organism: Sedimenticola thiotaurini (Prokaryotes > Bacteria > other Gammaproteobacteria > Sedimenticola)
Derived from the reference map by orthology, which does not show that the pathway is active here.
Class: Metabolism > Glycan biosynthesis and metabolism

Reactions
UDP-N-acetyl-alpha-D-glucosamine => UDP-N-acetyl-3-(1-carboxyvinyl)-D-glucosamine. Phosphoenolpyruvate + UDP-N-acetyl-alpha-D-glucosamine <=> UDP-N-acetyl-3-(1-carboxyvinyl)-D-glucosamine + Orthophosphate (R00660, EC 2.5.1.7). Catalysed by UDP-N-acetylglucosamine 1-carboxyvinyltransferase: AAY24_11725.
UDP-N-acetyl-3-(1-carboxyvinyl)-D-glucosamine => UDP-N-acetylmuramate. UDP-N-acetylmuramate + NAD+ <=> UDP-N-acetyl-3-(1-carboxyvinyl)-D-glucosamine + NADH + H+ (R03191, EC 1.3.1.98). Catalysed by UDP-N-acetylmuramate dehydrogenase: AAY24_09420.
UDP-N-acetylmuramate => UDP-N-acetylmuramoyl-L-alanine. ATP + UDP-N-acetylmuramate + L-Alanine <=> ADP + Orthophosphate + UDP-N-acetylmuramoyl-L-alanine (R03193, EC 6.3.2.8). Catalysed by UDP-N-acetylmuramate--alanine ligase: murC (AAY24_09425).
UDP-N-acetylmuramoyl-L-alanine => UDP-N-acetylmuramoyl-L-alanyl-D-glutamate. ATP + UDP-N-acetylmuramoyl-L-alanine + D-Glutamate <=> ADP + Orthophosphate + UDP-N-acetylmuramoyl-L-alanyl-D-glutamate (R02783, EC 6.3.2.9). Catalysed by UDP-N-acetylmuramoylalanine--D-glutamate ligase: murD (AAY24_09440).
UDP-N-acetylmuramoyl-L-alanyl-gamma-D-glutamyl-L-lysine + D-Alanyl-D-alanine => UDPMurNAc(oyl-L-Ala-D-gamma-Glu-L-Lys-D-Ala-D-Ala). ATP + UDP-N-acetylmuramoyl-L-alanyl-gamma-D-glutamyl-L-lysine + D-Alanyl-D-alanine <=> ADP + Orthophosphate + UDPMurNAc(oyl-L-Ala-D-gamma-Glu-L-Lys-D-Ala-D-Ala) (R04573, EC 6.3.2.10). Catalysed by UDP-N-acetylmuramoyl-tripeptide--D-alanyl-D-alanine ligase: AAY24_09450.
UDPMurNAc(oyl-L-Ala-D-gamma-Glu-L-Lys-D-Ala-D-Ala) + di-trans,poly-cis-Undecaprenyl phosphate => MurAc(oyl-L-Ala-D-gamma-Glu-L-Lys-D-Ala-D-Ala)-diphospho-undecaprenol. UDPMurNAc(oyl-L-Ala-D-gamma-Glu-L-Lys-D-Ala-D-Ala) + di-trans,poly-cis-Undecaprenyl phosphate <=> UMP + MurAc(oyl-L-Ala-D-gamma-Glu-L-Lys-D-Ala-D-Ala)-diphospho-undecaprenol (R05629, EC 2.7.8.13). Catalysed by phospho-N-acetylmuramoyl-pentapeptide-transferase: AAY24_09445.
MurAc(oyl-L-Ala-D-gamma-Glu-L-Lys-D-Ala-D-Ala)-diphospho-undecaprenol => Undecaprenyl-diphospho-N-acetylmuramoyl-(N-acetylglucosamine)-L-alanyl-gamma-D-glutamyl-L-lysyl-D-alanyl-D-alanine. MurAc(oyl-L-Ala-D-gamma-Glu-L-Lys-D-Ala-D-Ala)-diphospho-undecaprenol + UDP-N-acetyl-alpha-D-glucosamine <=> Undecaprenyl-diphospho-N-acetylmuramoyl-(N-acetylglucosamine)-L-alanyl-gamma-D-glutamyl-L-lysyl-D-alanyl-D-alanine + UDP (R05662, EC 2.4.1.227). Catalysed by UDP-N-acetylglucosamine--N-acetylmuramyl-(pentapeptide) pyrophosphoryl-undecaprenol N-acetylglucosamine transferase: murG (AAY24_09430).
UDP-N-acetylmuramoyl-L-alanyl-D-glutamate => UDP-N-acetylmuramoyl-L-alanyl-gamma-D-glutamyl-meso-2,6-diaminopimelate. ATP + UDP-N-acetylmuramoyl-L-alanyl-D-glutamate + meso-2,6-Diaminoheptanedioate <=> ADP + Orthophosphate + UDP-N-acetylmuramoyl-L-alanyl-gamma-D-glutamyl-meso-2,6-diaminopimelate (R02788, EC 6.3.2.13). Catalysed by UDP-N-acetylmuramoyl-L-alanyl-D-glutamate--2,6-diaminopimelate ligase: AAY24_09455.
UDP-N-acetylmuramoyl-L-alanyl-gamma-D-glutamyl-meso-2,6-diaminopimelate + D-Alanyl-D-alanine => UDP-N-acetylmuramoyl-L-alanyl-D-glutamyl-6-carboxy-L-lysyl-D-alanyl-D-alanine. ATP + UDP-N-acetylmuramoyl-L-alanyl-gamma-D-glutamyl-meso-2,6-diaminopimelate + D-Alanyl-D-alanine <=> ADP + Orthophosphate + UDP-N-acetylmuramoyl-L-alanyl-D-glutamyl-6-carboxy-L-lysyl-D-alanyl-D-alanine (R04617, EC 6.3.2.10). Catalysed by UDP-N-acetylmuramoyl-tripeptide--D-alanyl-D-alanine ligase: AAY24_09450.
UDP-N-acetylmuramoyl-L-alanyl-D-glutamyl-6-carboxy-L-lysyl-D-alanyl-D-alanine + di-trans,poly-cis-Undecaprenyl phosphate => Undecaprenyl-diphospho-N-acetylmuramoyl-L-alanyl-D-glutamyl-meso-2,6-diaminopimeloyl-D-alanyl-D-alanine. UDP-N-acetylmuramoyl-L-alanyl-D-glutamyl-6-carboxy-L-lysyl-D-alanyl-D-alanine + di-trans,poly-cis-Undecaprenyl phosphate <=> UMP + Undecaprenyl-diphospho-N-acetylmuramoyl-L-alanyl-D-glutamyl-meso-2,6-diaminopimeloyl-D-alanyl-D-alanine (R05630, EC 2.7.8.13). Catalysed by phospho-N-acetylmuramoyl-pentapeptide-transferase: AAY24_09445.
Undecaprenyl-diphospho-N-acetylmuramoyl-L-alanyl-D-glutamyl-meso-2,6-diaminopimeloyl-D-alanyl-D-alanine => Undecaprenyl-diphospho-N-acetylmuramoyl-(N-acetylglucosamine)-L-alanyl-D-glutamyl-meso-2,6-diaminopimeloyl-D-alanyl-D-alanine. Undecaprenyl-diphospho-N-acetylmuramoyl-L-alanyl-D-glutamyl-meso-2,6-diaminopimeloyl-D-alanyl-D-alanine + UDP-N-acetyl-alpha-D-glucosamine <=> Undecaprenyl-diphospho-N-acetylmuramoyl-(N-acetylglucosamine)-L-alanyl-D-glutamyl-meso-2,6-diaminopimeloyl-D-alanyl-D-alanine + UDP (R05032, EC 2.4.1.227). Catalysed by UDP-N-acetylglucosamine--N-acetylmuramyl-(pentapeptide) pyrophosphoryl-undecaprenol N-acetylglucosamine transferase: murG.
UDP-N-acetyl-3-(1-carboxyvinyl)-D-glucosamine => UDP-N-acetylmuramate. UDP-N-acetylmuramate + NADP+ <=> UDP-N-acetyl-3-(1-carboxyvinyl)-D-glucosamine + NADPH + H+ (R03192, EC 1.3.1.98). Catalysed by UDP-N-acetylmuramate dehydrogenase: AAY24_09420.
D-Alanine <=> D-Alanyl-D-alanine. ATP + 2 D-Alanine <=> ADP + Orthophosphate + D-Alanyl-D-alanine (R01150, EC 6.3.2.4). Catalysed by D-alanine-D-alanine ligase: AAY24_09415.
trans,trans-Farnesyl diphosphate => di-trans,poly-cis-Undecaprenyl diphosphate. trans,trans-Farnesyl diphosphate + 8 Isopentenyl diphosphate <=> di-trans,poly-cis-Undecaprenyl diphosphate + 8 Diphosphate (R06447, EC 2.5.1.31). Catalysed by undecaprenyl diphosphate synthase: AAY24_01910.
di-trans,poly-cis-Undecaprenyl diphosphate => di-trans,poly-cis-Undecaprenyl phosphate. di-trans,poly-cis-Undecaprenyl diphosphate + H2O <=> di-trans,poly-cis-Undecaprenyl phosphate + Orthophosphate (R05627, EC 3.6.1.27). Catalysed by undecaprenyl-diphosphatase: AAY24_01860.

Other genes on the map
AAY24_06335: peptidoglycan transglycosylase [K03814; EC 2.4.99.28]
AAY24_13350: peptidase [K05366; EC 2.4.99.28, 3.4.16.4]
AAY24_00105: penicillin-binding protein [K05365; EC 2.4.99.28, 3.4.16.4]
AAY24_09435: cell division protein FtsW [K03588; EC 2.4.99.28]
AAY24_14290: rod shape-determining protein RodA [K05837; EC 2.4.99.28]
AAY24_14295: penicillin-binding protein [K05515; EC 3.4.16.4]
AAY24_09460: cell division protein [K03587; EC 3.4.16.4]
